# Cysteine and methionine metabolism - Tachysurus fulvidraco (yellow catfish)
KEGG pathway tfd00270
Organism: Tachysurus fulvidraco (yellow catfish) (Eukaryotes > Animals > Fishes > Siluriformes)
Derived from the reference map by orthology, which does not show that the pathway is active here.
Class: Metabolism > Amino acid metabolism

Cysteine and methionine are sulfur-containing amino acids. Cysteine is synthesized from serine through different pathways in different organism groups. In bacteria and plants, cysteine is converted from serine (via acetylserine) by transfer of hydrogen sulfide. In animals, methionine-derived homocysteine is used as sulfur source and its condensation product with serine (cystathionine) is converted to cysteine. Cysteine is metabolized to pyruvate in multiple routes. Methionine is an essential amino acid, which animals cannot synthesize. In bacteria and plants, methionine is synthesized from aspartate. S-Adenosylmethionine (SAM), synthesized from methionine and ATP, is a methyl group donor in many important transfer reactions including DNA methylation for regulation of gene expression. SAM may also be used to regenerate methionine in the methionine salvage pathway.

Methionine salvage pathway (module M00034, complete in this genome):
Step 1: L-Methionine => S-Adenosyl-L-methionine. Orthophosphate + Diphosphate + S-Adenosyl-L-methionine <=> ATP + L-Methionine + H2O (R00177, EC 2.5.1.6). Catalysed by S-adenosylmethionine synthetase: mat2al (113639308), mat1a (113639960), mat2ab (113642329), mat2b (113646961), mat2aa (113661312).
Step 2: S-Adenosyl-L-methionine => S-Adenosylmethioninamine. S-Adenosyl-L-methionine + H+ <=> S-Adenosylmethioninamine + CO2 (R00178, EC 4.1.1.50). Catalysed by S-adenosylmethionine decarboxylase: amd1 (113660575).
Step 3: S-Adenosylmethioninamine => 5'-Methylthioadenosine. S-Adenosylmethioninamine + Putrescine <=> 5'-Methylthioadenosine + Spermidine (R01920, EC 2.5.1.16). Catalysed by spermidine synthase: srm (113658367).
Step 4: 5'-Methylthioadenosine => 5-Methylthio-D-ribose. Reaction R01401. No gene is listed for this step.
Step 5: 5-Methylthio-D-ribose => S-Methyl-5-thio-D-ribose 1-phosphate. Reaction R04143. No gene is listed for this step.
Alternative to steps 4-5: 5'-Methylthioadenosine => S-Methyl-5-thio-D-ribose 1-phosphate. 5'-Methylthioadenosine + Orthophosphate <=> Adenine + S-Methyl-5-thio-D-ribose 1-phosphate (R01402, EC 2.4.2.28). Catalysed by 5'-methylthioadenosine phosphorylase: mtap (113646588); purine-nucleoside/S-methyl-5'-thioadenosine phosphorylase / adenosine deaminase: lacc1 (113654591).
Step 6: S-Methyl-5-thio-D-ribose 1-phosphate <=> S-Methyl-5-thio-D-ribulose 1-phosphate (R04420, EC 5.3.1.23). Catalysed by methylthioribose-1-phosphate isomerase: mri1 (113636336).
Step 7: S-Methyl-5-thio-D-ribulose 1-phosphate => 2,3-Diketo-5-methylthiopentyl-1-phosphate. S-Methyl-5-thio-D-ribulose 1-phosphate <=> 2,3-Diketo-5-methylthiopentyl-1-phosphate + H2O (R07392, EC 4.2.1.109). Catalysed by methylthioribulose-1-phosphate dehydratase: 113636720.
Step 8: 2,3-Diketo-5-methylthiopentyl-1-phosphate => 2-Hydroxy-3-keto-5-methylthiopentenyl-1-phosphate. Reaction R07393. No gene is listed for this step.
Step 9: 2-Hydroxy-3-keto-5-methylthiopentenyl-1-phosphate => 1,2-Dihydroxy-5-(methylthio)pent-1-en-3-one. Reaction R07394. No gene is listed for this step.
Alternative to steps 8-9: 2,3-Diketo-5-methylthiopentyl-1-phosphate => 1,2-Dihydroxy-5-(methylthio)pent-1-en-3-one. 2,3-Diketo-5-methylthiopentyl-1-phosphate + H2O <=> 1,2-Dihydroxy-5-(methylthio)pent-1-en-3-one + Orthophosphate (R07395, EC 3.1.3.77). Catalysed by enolase-phosphatase E1: enoph1 (113639312).
Step 10: 1,2-Dihydroxy-5-(methylthio)pent-1-en-3-one => 4-Methylthio-2-oxobutanoic acid. 1,2-Dihydroxy-5-(methylthio)pent-1-en-3-one + Oxygen <=> 4-Methylthio-2-oxobutanoic acid + Formate (R07364, EC 1.13.11.54). Catalysed by 1,2-dihydroxy-3-keto-5-methylthiopentene dioxygenase: adi1 (113659319).
Step 11: 4-Methylthio-2-oxobutanoic acid => L-Methionine. 4-Methylthio-2-oxobutanoic acid + L-Glutamate <=> L-Methionine + 2-Oxoglutarate (R07396, EC 2.6.1.5). Catalysed by tyrosine aminotransferase: tat (113652664).

Methionine degradation (module M00035, complete in this genome):
Step 1: L-Methionine => S-Adenosyl-L-methionine. Reaction R00177 (mat2al, mat1a, mat2ab, mat2b, mat2aa), as in step 1 of module M00034.
Step 2: S-Adenosyl-L-methionine => S-Adenosyl-L-homocysteine. S-Adenosyl-L-methionine + DNA cytosine <=> S-Adenosyl-L-homocysteine + 5-Methylcytosine in DNA (R04858, EC 2.1.1.37). Catalysed by DNA (cytosine-5)-methyltransferase 1: dnmt1 (113648060); DNA (cytosine-5)-methyltransferase 3: dnmt3aa (113658582), dnmt3ab (113659772); DNA (cytosine-5)-methyltransferase 3B: dnmt3bb.1 (113641904), 113641932, dnmt3ba (113656226).
Step 3: S-Adenosyl-L-homocysteine => L-Homocysteine. S-Adenosyl-L-homocysteine + H2O <=> Adenosine + L-Homocysteine (R00192, EC 3.13.2.1). Catalysed by adenosylhomocysteinase: ahcyl2a (113635991), ahcy (113643015), ahcyl2b (113645663), ahcyl1 (113656203).
Step 4: L-Serine + L-Homocysteine => L-Cystathionine. L-Serine + L-Homocysteine <=> L-Cystathionine + H2O (R01290, EC 4.2.1.22). Catalysed by cystathionine beta-synthase: cbsa (113648845), 113661268, 113661273, 113661277.

Further reactions:
L-Cystathionine => L-Homocysteine. L-Cystathionine + H2O <=> L-Homocysteine + Ammonia + Pyruvate (R01286, EC 4.4.1.13). Catalysed by kynurenine---oxoglutarate transaminase / cysteine-S-conjugate beta-lyase / glutamine---phenylpyruvate transaminase: 113643266, 113655073, 113655085, 113655194.
L-Homocysteine => L-Methionine. 5-Methyltetrahydrofolate + L-Homocysteine <=> Tetrahydrofolate + L-Methionine (R00946, EC 2.1.1.13). Catalysed by 5-methyltetrahydrofolate--homocysteine methyltransferase: mtr (113634077).
L-Cystathionine <=> L-Cysteine. L-Cystathionine + H2O <=> L-Cysteine + Ammonia + 2-Oxobutanoate (R01001, EC 4.4.1.1). Catalysed by cystathionine gamma-lyase: cth (113649552).
4-Methylthio-2-oxobutanoic acid => L-Methionine. L-Methionine + H2O + Oxygen <=> 4-Methylthio-2-oxobutanoic acid + Ammonia + Hydrogen peroxide (R00648, EC 1.4.3.2). Catalysed by L-amino-acid oxidase: il4i1 (113660452).
S-Adenosyl-L-methionine => S-Adenosyl-L-homocysteine. S-Adenosyl-L-methionine + Glycine <=> S-Adenosyl-L-homocysteine + Sarcosine (R00367, EC 2.1.1.20). Catalysed by glycine N-methyltransferase: gnmt (113659593).
S-Adenosylmethioninamine => 5'-Methylthioadenosine. S-Adenosylmethioninamine + Spermidine <=> 5'-Methylthioadenosine + Spermine (R02869, EC 2.5.1.22). Catalysed by spermine synthase: sms (113649691).
1,2-Dihydroxy-5-(methylthio)pent-1-en-3-one => 3-(Methylthio)propanoate. 1,2-Dihydroxy-5-(methylthio)pent-1-en-3-one + Oxygen <=> 3-(Methylthio)propanoate + Formate + CO (R07363, EC 1.13.11.53). Catalysed by 1,2-dihydroxy-3-keto-5-methylthiopentene dioxygenase: adi1.
L-Homocysteine => L-Methionine. Betaine + L-Homocysteine <=> N,N-Dimethylglycine + L-Methionine (R02821, EC 2.1.1.5). Catalysed by betaine-homocysteine S-methyltransferase: bhmt (113646449).
L-Homocysteine => L-Methionine. S-Methyl-L-methionine + L-Homocysteine <=> 2 L-Methionine (R11063, EC 2.1.1.10). Catalysed by homocysteine S-methyltransferase: zgc:172121 (113643000).
2-Oxobutanoate <=> (S)-2-Aminobutanoate. (S)-2-Aminobutanoate + 2-Oxoglutarate <=> 2-Oxobutanoate + L-Glutamate (R10991, EC 2.6.1.42). Catalysed by branched-chain amino acid aminotransferase: bcat1 (113651584), bcat2 (113663920).
(S)-2-Aminobutanoate => gamma-L-Glutamyl-L-2-aminobutyrate. ATP + L-Glutamate + (S)-2-Aminobutanoate <=> ADP + Orthophosphate + gamma-L-Glutamyl-L-2-aminobutyrate (R10993, EC 6.3.2.2). Catalysed by glutamate---cysteine ligase catalytic subunit: gclc (113655362); glutamate---cysteine ligase regulatory subunit: gclm (113655728).
gamma-L-Glutamyl-L-2-aminobutyrate => Ophthalmate. ATP + gamma-L-Glutamyl-L-2-aminobutyrate + Glycine <=> ADP + Orthophosphate + Ophthalmate (R10994, EC 6.3.2.3). Catalysed by glutathione synthase: gss (113641979).
2-Oxobutanoate <=> (S)-2-Aminobutanoate. L-Alanine + 2-Oxobutanoate <=> Pyruvate + (S)-2-Aminobutanoate (R10992, EC 2.6.1.44). Catalysed by alanine-glyoxylate transaminase / (R)-3-amino-2-methylpropionate-pyruvate transaminase: agxt2 (113653544).
L-Cysteine <=> Pyruvate. L-Cysteine + H2O <=> Hydrogen sulfide + Pyruvate + Ammonia (R00782, EC 4.4.1.1, 4.4.1.13). Catalysed by kynurenine---oxoglutarate transaminase / cysteine-S-conjugate beta-lyase / glutamine---phenylpyruvate transaminase: 113643266, 113655073, 113655085, 113655194; cystathionine gamma-lyase: cth.
L-Cysteine => 3-Sulfino-L-alanine. L-Cysteine + Oxygen <=> 3-Sulfino-L-alanine (R00893, EC 1.13.11.20). Catalysed by cysteine dioxygenase: cdo1 (113656304).
3-Sulfino-L-alanine => 3-Sulfinylpyruvate. 3-Sulfino-L-alanine + 2-Oxoglutarate <=> 3-Sulfinylpyruvate + L-Glutamate (R02619, EC 2.6.1.1). Catalysed by aspartate aminotransferase, cytoplasmic: got1 (113639926), got1l1 (113655899); aspartate aminotransferase, mitochondrial: got2a (113652665).
Mercaptopyruvate => 3-Mercaptolactate. 3-Mercaptolactate + NAD+ <=> Mercaptopyruvate + NADH + H+ (R03104, EC 1.1.1.27). Catalysed by L-lactate dehydrogenase: ldhba (113651576), ldhbb (113659917), ldha (113660001).
Mercaptopyruvate => Pyruvate. Mercaptopyruvate + Thioredoxin <=> Hydrogen sulfide + Pyruvate + Thioredoxin disulfide (R03105, EC 2.8.1.2). Catalysed by thiosulfate/3-mercaptopyruvate sulfurtransferase: 113634497, mpst (113640113).
L-Cysteine <=> Mercaptopyruvate. L-Cysteine + 2-Oxoglutarate <=> Mercaptopyruvate + Glutamate (R00896, EC 2.6.1.1). Catalysed by aspartate aminotransferase, cytoplasmic: got1, got1l1; aspartate aminotransferase, mitochondrial: got2a.
L-Cysteate <=> 3-Sulfopyruvate. L-Cysteate + 2-Oxoglutarate <=> 3-Sulfopyruvate + L-Glutamate (R02433, EC 2.6.1.1). Catalysed by aspartate aminotransferase, cytoplasmic: got1, got1l1; aspartate aminotransferase, mitochondrial: got2a.
L-Cystine => Thiocysteine. L-Cystine + H2O <=> Pyruvate + Ammonia + Thiocysteine (R02408, EC 4.4.1.1, 4.4.1.13). Catalysed by kynurenine---oxoglutarate transaminase / cysteine-S-conjugate beta-lyase / glutamine---phenylpyruvate transaminase: 113643266, 113655073, 113655085, 113655194; cystathionine gamma-lyase: cth.
L-Serine => Dehydroalanine. L-Serine <=> Dehydroalanine + H2O (R00590, EC 4.3.1.17). Catalysed by L-serine/L-threonine ammonia-lyase: 113642266, sdsl (113649343).
O-Phospho-L-serine <=> 3-Phosphonooxypyruvate. O-Phospho-L-serine + 2-Oxoglutarate <=> 3-Phosphonooxypyruvate + L-Glutamate (R04173, EC 2.6.1.52). Catalysed by phosphoserine aminotransferase: psat1 (113642312), 113653269.
3-Phosphonooxypyruvate <=> 3-Phospho-D-glycerate. 3-Phospho-D-glycerate + NAD+ <=> 3-Phosphonooxypyruvate + NADH + H+ (R01513, EC 1.1.1.95). Catalysed by D-3-phosphoglycerate dehydrogenase / 2-oxoglutarate reductase: phgdh (113654281).
(2R)-3-Sulfolactate <=> 3-Sulfopyruvate. (2R)-3-Sulfolactate + NAD+ <=> 3-Sulfopyruvate + NADH + H+ (R07136, EC 1.1.1.37). Catalysed by malate dehydrogenase: mdh1ab (113640496), mdh1aa (113663570); malate dehydrogenase: mdh2 (113650282).

Compounds on the reference map, across all species:
S-Adenosyl-L-methionine; S-Adenosyl-L-homocysteine; Pyruvate; L-Alanine; L-Aspartate; Glutathione; Sulfate; L-Serine; L-Methionine; Sulfite; L-Cysteine; 2-Oxobutanoate; L-Homocysteine; 5'-Methylthioadenosine; 3-Phospho-D-glycerate; L-Homoserine; Hydrogen sulfide; Methanethiol; L-Aspartate 4-semialdehyde; L-Cystine; L-Cysteate; 3-Sulfino-L-alanine; D-Cysteine; Mercaptopyruvate; O-Acetyl-L-serine; O-Phospho-L-serine; O-Acetyl-L-homoserine; O-Phospho-L-homoserine; O-Succinyl-L-homoserine; S-Adenosylmethioninamine; 4-Methylthio-2-oxobutanoic acid; 1-Aminocyclopropane-1-carboxylate; L-Homocystine; Thiocysteine; Dehydroalanine; L-Cystathionine; (S)-2-Aminobutanoate; L-Methionine S-oxide; 4-Phospho-L-aspartate; 5-Methylthio-D-ribose; N-Formylmethionine; 3-Phosphonooxypyruvate; S-Inosyl-L-homocysteine; S-Ribosyl-L-homocysteine; S-Methyl-5-thio-D-ribose 1-phosphate; S-Methyl-5-thio-D-ribulose 1-phosphate; Nicotianamine; Aminoacyl-L-methionine; S-Glutathionyl-L-cysteine; 3-Sulfinylpyruvate; 3-Sulfopyruvate; 3-Mercaptolactate; S-Sulfo-L-cysteine; Ethylene; 3-(Methylthio)propanoate; Sulfur dioxide; 1-Deoxy-D-xylulose 5-phosphate; HSO3-; (S)-3-Sulfolactate; (2R)-3-Sulfolactate; 1,2-Dihydroxy-5-(methylthio)pent-1-en-3-one; 2,3-Diketo-5-methylthiopentyl-1-phosphate; 2-Hydroxy-3-keto-5-methylthiopentenyl-1-phosphate; N-Acyl-L-homoserine lactone; 5'-S-Methyl-5'-thioinosine; gamma-L-Glutamyl-L-2-aminobutyrate; Ophthalmate; S-Methyl-1-thio-D-xylulose 5-phosphate

Modules complete in this genome:
Methionine degradation (M00035)
Methionine salvage pathway (M00034)
Cysteine biosynthesis, homocysteine + serine => cysteine (M00338)

Related pathways:
Glycolysis / Gluconeogenesis; Alanine, aspartate and glutamate metabolism; Glycine, serine and threonine metabolism; Valine, leucine and isoleucine biosynthesis; Taurine and hypotaurine metabolism; Glutathione metabolism; Pyruvate metabolism; Propanoate metabolism; Pantothenate and CoA biosynthesis; Terpenoid backbone biosynthesis; Sulfur metabolism
